# Two-component system - Phaeobacter gallaeciensis DSM 26640
KEGG pathway pgd02020
Organism: Phaeobacter gallaeciensis DSM 26640 (Prokaryotes > Bacteria > Alphaproteobacteria > Phaeobacter)
Projected from a reference pathway through KEGG orthologs, so not all of it need apply to this organism.
Class: Environmental Information Processing > Signal transduction

[Interactions and regulation (reference wiring, genes placed by orthology)]
Orthophosphate is linked to Gal_01822 [phoR] (relation type not given).
Gal_01822 [phoR] activates Gal_01828 [phoB]/Gal_00577 [phoB] by phosphorylation.
Potassium cation is linked to Gal_02099 [envZ] (relation type not given).
Gal_02099 [envZ] activates Gal_03480 [ompR] by phosphorylation.
Gal_02699 [tctE] activates Gal_02698 [tctD] by phosphorylation.
Gal_02698 [tctD] induces expression of Gal_01078 [tctA] group (Gal_01078 [tctA], Gal_00022 [tctA], Gal_04123 [tctA], Gal_02695 [tctA]), Gal_04124 [tctB] group (Gal_04124 [tctB], Gal_02696 [tctB], Gal_01079 [tctB], Gal_00021 [tctB]) and Gal_02697 [tctC]/Gal_01080 [tctC]/Gal_00020 [tctC].
Gal_00755 [glnD] activates Gal_01522 [glnB].
Gal_01522 [glnB] activates Gal_01924 [glnL].
Gal_01924 [glnL] activates Gal_01923 [glnG] by phosphorylation.
Gal_01923 [glnG] induces expression of Gal_00709 [glnA] group (Gal_00709 [glnA], Gal_01521 [glnA], Gal_02952 [glnA], Gal_02334 [glnA], Gal_02336 [glnA]).
Nitrogen is linked to Gal_01924 [glnL] and Gal_01922 [ntrY] (relation type not given).
Gal_01922 [ntrY] activates Gal_01921 [ntrX] by phosphorylation.
Succinate/(S)-Malate/L-Aspartate is linked to Gal_01333 [dctB]/Gal_02061 [dctB] (relation type not given).
Gal_01333 [dctB]/Gal_02061 [dctB] activates Gal_01334 [dctD] by phosphorylation.
Gal_00250 [chvG] activates Gal_00249 [chvI] by phosphorylation.
The complex of Gal_03931 [cheA] + Gal_00849 [mcp] group (Gal_00849 [mcp], Gal_00680 [mcp], Gal_00896 [mcp], Gal_01525 [mcp], Gal_01992 [mcp], Gal_03759 [mcp], Gal_02992 [mcp], Gal_02225 [mcp], Gal_03934 [mcp], Gal_02588 [mcp]) + Gal_03930 [cheW] activates Gal_03928 [cheY]/Gal_03932 [cheY] and Gal_03935 [cheB]/Gal_01684 [cheBR] by phosphorylation.
Gal_03935 [cheB]/Gal_01684 [cheBR] inhibits Gal_00849 [mcp] group by demethylation.
Gal_03929 [cheR]/Gal_01684 [cheBR] activates Gal_00849 [mcp] group by methylation.
Gal_01877 [cckA] activates Gal_01846 [chpT] by phosphorylation.
Gal_01846 [chpT] activates Gal_01967 [ctrA] by phosphorylation.
Gal_02637 [pleD] is linked to 3',5'-Cyclic diGMP (relation type not given).
Gal_03605 [regB] activates Gal_03607 [regA] by phosphorylation.
Gal_03607 [regA] induces expression of Gal_01136 [CYC] group (Gal_01136 [CYC], Gal_00400 [CYC], Gal_00664 [CYC], Gal_00048 [CYC], Gal_03891 [CYC]), Gal_03465 [UQCRFS1], Gal_03464 [CYTB], Gal_03463 [CYC1], Gal_01124 [ccoN]/Gal_00407 [ccoN], Gal_01125 [ccoO]/Gal_00408 [ccoO], Gal_01126 [ccoQ]/Gal_00409 [ccoQ], Gal_01127 [ccoP]/Gal_00410 [ccoP], Gal_01463 [cydA] and Gal_01464 [cydB].
Gal_01146 [sagS] activates Gal_03557 [hptB] by phosphorylation.
Gal_02724 [two-component system, sensor histidine kinase] activates Gal_03557 [hptB] by phosphorylation.
Gal_01173 [two-component system, sensor histidine kinase] activates Gal_03557 [hptB] by phosphorylation.

[Genes]
Gal_01822: His Kinase [K07636; EC 2.7.13.3]
Gal_01828: phosphate regulon transcriptional regulatory protein PhoB [K07657]
Gal_00577: Response regulator [K07657]
Gal_01823: phosphate ABC transporter substrate-binding protein, PhoT family [K02040]
Gal_03523: phosphate ABC transporter substrate-binding protein, PhoT family [K02040]
Gal_02099: Signal transduction histidine kinase [K07638; EC 2.7.13.3]
Gal_03480: Response regulator [K07659]
Gal_01021: periplasmic serine protease, Do/DeqQ family [K04771; EC 3.4.21.107]
Gal_03656: Flagellin [K02406]
Gal_03636: flagellar motor stator protein MotA [K02556]
Gal_02699: Signal transduction histidine kinase [K07649; EC 2.7.13.3]
Gal_02698: Response regulator [K07774]
Gal_01078: Uncharacterized protein in bacteria [K07793]
Gal_00022: Uncharacterized protein [K07793]
Gal_04123: Uncharacterized protein in bacteria [K07793]
Gal_02695: Uncharacterized protein in bacteria [K07793]
Gal_04124: Tripartite tricarboxylate transporter TctB family [K07794]
Gal_02696: Tripartite tricarboxylate transporter TctB family [K07794]
Gal_01079: Tripartite tricarboxylate transporter TctB family [K07794]
Gal_00021: Tripartite tricarboxylate transporter TctB family [K07794]
Gal_02697: Uncharacterized protein in bacteria [K07795]
Gal_01080: Uncharacterized protein in bacteria [K07795]
Gal_00020: Uncharacterized protein [K07795]
Gal_01891: Uncharacterized protein required for cytochrome oxidase assembly [K02259; EC 1.17.99.9]
Gal_00001: chromosomal replication initiator protein DnaA [K02313]
Gal_02027: Acyl-CoA synthetase (AMP-forming)/AMP-acid ligase II [K03367; EC 6.1.1.13]
Gal_02029: Non-ribosomal peptide synthetase module [K03367; EC 6.1.1.13]
Gal_02066: putative integral membrane protein [K14205; EC 2.3.2.3]
Gal_00250: Signal transduction histidine kinase [K14980; EC 2.7.13.3]
Gal_00249: Response regulator [K14981]
Gal_01379: two component transcriptional regulator, LuxR family [K07684]
Gal_01466: two component transcriptional regulator, LuxR family [K07684]
Gal_04459: Response regulator [K07782]
Gal_04225: amino acid-binding protein domain protein sensor histidine kinase [K07679; EC 2.7.13.3]
Gal_01593: Fatty acid desaturase [K10255; EC 1.14.19.23, 1.14.19.45]
Gal_01496: Fatty acid desaturase [K10255; EC 1.14.19.23, 1.14.19.45]
Gal_02890: Flp pilus assembly protein CpaB [K02279]
Gal_02891: Flp pilus assembly protein, secretin CpaC [K02280]
Gal_02893: Flp pilus assembly protein, ATPase CpaE [K02282]
Gal_02894: Flp pilus assembly protein, ATPase CpaF [K02283; EC 7.4.2.8]
Gal_02895: type II secretion system protein F (GspF) [K12510]
Gal_02896: type II secretion system protein F (GspF) [K12511]
Gal_00755: UTP--GlnB (protein PII) uridylyltransferase, GlnD [K00990; EC 2.7.7.59]
Gal_01522: nitrogen regulatory protein P-II family [K04751]
Gal_01924: Signal transduction histidine kinase, nitrogen specific [K07708; EC 2.7.13.3]
Gal_01923: Response regulator [K07712]
Gal_00709: Glutamine synthetase [K01915; EC 6.3.1.2]
Gal_01521: glutamine synthetase, type I [K01915; EC 6.3.1.2]
Gal_02952: L-glutamine synthetase [K01915; EC 6.3.1.2]
Gal_02334: glutamate--putrescine ligase [K01915; EC 6.3.1.2]
Gal_02336: Glutamine synthetase [K01915; EC 6.3.1.2]
Gal_01922: PAS domain protein S-box [K13598; EC 2.7.13.3]
Gal_01921: Response regulator [K13599]
Gal_03162: acetyl-CoA acetyltransferase [K00626; EC 2.3.1.9]
Gal_02202: acetyl-CoA acetyltransferase [K00626; EC 2.3.1.9]
Gal_03502: acetyl-CoA acetyltransferase [K00626; EC 2.3.1.9]
Gal_03377: acetyl-CoA acetyltransferase [K00626; EC 2.3.1.9]
Gal_03090: acetyl-CoA acetyltransferase [K00626; EC 2.3.1.9]
Gal_01333: Signal transduction histidine kinase regulating C4-dicarboxylate transport system [K10125; EC 2.7.13.3]
Gal_02061: Signal transduction histidine kinase regulating C4-dicarboxylate transport system [K10125; EC 2.7.13.3]
Gal_01334: Response regulator [K10126]
Gal_01405: RNA polymerase, sigma 54 subunit, RpoN/SigL [K03092]
Gal_03929: Methylase of chemotaxis methyl-accepting protein [K00575; EC 2.1.1.80]
Gal_01684: PAS domain protein S-box [K13924; EC 2.1.1.80, 3.1.1.61]
Gal_00849: Methyl-accepting chemotaxis protein [K03406]
Gal_00680: Methyl-accepting chemotaxis protein [K03406]
Gal_00896: Methyl-accepting chemotaxis protein [K03406]
Gal_01525: Methyl-accepting chemotaxis protein [K03406]
Gal_01992: Methyl-accepting chemotaxis protein [K03406]
Gal_03759: methyl-accepting chemotaxis sensory transducer with Cache sensor [K03406]
Gal_02992: Methyl-accepting chemotaxis protein [K03406]
Gal_02225: methyl-accepting chemotaxis sensory transducer with Pas/Pac sensor [K03406]
Gal_03934: Methyl-accepting chemotaxis protein [K03406]
Gal_02588: methyl-accepting chemotaxis sensory transducer with Cache sensor [K03406]
Gal_03930: Chemotaxis signal transduction protein [K03408]
Gal_03931: Chemotaxis protein histidine kinase [K03407; EC 2.7.13.3]
Gal_03928: Response regulator [K03413]
Gal_03932: Response regulator [K03413]
Gal_03935: Chemotaxis response regulator [K03412; EC 3.1.1.61, 3.5.1.44]
Gal_02637: response regulator receiver modulated diguanylate cyclase [K02488; EC 2.7.7.65]
Gal_01877: His Kinase [K13587; EC 2.7.13.3]
Gal_01846: Uncharacterized protein in bacteria [K13588]
Gal_01967: Response regulator [K13584]
Gal_01335: tripartite ATP-independent periplasmic transporter solute receptor, DctP family [K11688]
Gal_03457: TRAP-type C4-dicarboxylate transport system, periplasmic component [K11688]
Gal_01336: TRAP-type C4-dicarboxylate transport system, small permease component [K11689]
Gal_02714: TRAP-type C4-dicarboxylate transport system, small permease component [K11689]
Gal_01337: TRAP transporter, DctM subunit [K11690]
Gal_02107: TRAP-type C4-dicarboxylate transport system, large permease component [K11690]
Gal_03455: TRAP-type C4-dicarboxylate transport system, large permease component [K11690]
Gal_02715: TRAP transporter, DctM subunit [K11690]
Gal_02813: TRAP transporter, DctM subunit [K11690]
Gal_01022: cAMP-binding protein [K10914]
Gal_02536: L-glutaminase [K01425; EC 3.5.1.2]
Gal_03605: Signal transduction histidine kinase [K15011; EC 2.7.13.3]
Gal_03607: Response regulator [K15012]
Gal_03465: ubiquinol-cytochrome c reductase, iron-sulfur subunit [K00411; EC 7.1.1.8]
Gal_03464: Cytochrome b subunit of the bc complex [K00412]
Gal_03463: Cytochrome c1 [K00413]
Gal_01136: Cytochrome c2 [K08738]
Gal_00400: Cytochrome c2 [K08738]
Gal_00664: WD40 repeat protein [K08738]
Gal_00048: Cytochrome c2 [K08738]
Gal_03891: Cytochrome c2 [K08738]
Gal_01124: cytochrome c oxidase, cbb3-type, subunit I [K00404; EC 7.1.1.9]
Gal_00407: cytochrome c oxidase, cbb3-type, subunit I [K00404; EC 7.1.1.9]
Gal_01125: cytochrome c oxidase, cbb3-type, subunit II [K00405]
Gal_00408: cytochrome c oxidase, cbb3-type, subunit II [K00405]
Gal_01126: Cbb3-type cytochrome oxidase, subunit 3 [K00407]
Gal_00409: Cbb3-type cytochrome oxidase, subunit 3 [K00407]
Gal_01127: cytochrome c oxidase, cbb3-type, subunit III [K00406]
Gal_00410: cytochrome c oxidase, cbb3-type, subunit III [K00406]
Gal_01463: cytochrome bd-I ubiquinol oxidase subunit 1 apoprotein [K00425; EC 7.1.1.7]
Gal_01464: cytochrome bd-I ubiquinol oxidase subunit 2 apoprotein [K00426; EC 7.1.1.7]
Gal_00989: type I secretion outer membrane protein, TolC family [K12340]
Gal_03781: Periplasmic protein involved in polysaccharide export [K01991]
Gal_04394: Periplasmic protein involved in polysaccharide export [K01991]
Gal_02602: Periplasmic protein involved in polysaccharide export [K01991]
Gal_00978: Protein-tyrosine-phosphatase [K25307; EC 3.1.3.48]
Gal_01146: Signal transduction histidine kinase [K20973; EC 2.7.13.3]
Gal_02724: Signal transduction histidine kinase [K20974; EC 2.7.13.3]
Gal_01173: Signal transduction histidine kinase [K20975; EC 2.7.13.3]
Gal_03557: HPt domain protein [K20976]
